A KEGG organism pathway
Organism: Sinocyclocheilus grahami (golden-line barbel) (Eukaryotes > Animals > Fishes > Cypriniformes)
Genes are placed on KEGG's reference pathway by orthology. The organism may not use every step.

[Genes]
  pop1 (107594622): ribonucleases P/MRP protein subunit POP1 [K01164; EC 3.1.26.5]
  107552798: casein kinase II subunit alpha-like [K03097; EC 2.7.11.1]
  csnk2a4 (107557527): casein kinase II subunit alpha-like [K03097; EC 2.7.11.1]
  107559708: casein kinase II subunit alpha-like isoform X1 [K03097; EC 2.7.11.1]
  csnk2a2a (107561443): casein kinase II subunit alpha'-like [K03097; EC 2.7.11.1]
  107572031: casein kinase II subunit alpha' [K03097; EC 2.7.11.1]
  107572060: casein kinase II subunit alpha-like isoform X1 [K03097; EC 2.7.11.1]
  107576382: casein kinase II subunit alpha-like [K03097; EC 2.7.11.1]
  107577984: casein kinase II subunit alpha'-like [K03097; EC 2.7.11.1]
  csnk2a1 (107587871): casein kinase II subunit alpha [K03097; EC 2.7.11.1]
  107589174: casein kinase II subunit alpha'-like [K03097; EC 2.7.11.1]
  107589440: casein kinase II subunit alpha-like [K03097; EC 2.7.11.1]
  107600363: casein kinase II subunit alpha'-like [K03097; EC 2.7.11.1]
  107584313: casein kinase II subunit beta [K03115]
  107595585: casein kinase II subunit beta [K03115]
  107580131: translation initiation factor 6 [K03264]
  eif6 (107595425): translation initiation factor 6 [K03264]
  pop5 (107550968): ribonuclease P/MRP protein subunit POP5 [K03537; EC 3.1.26.5]
  107562538: ribonuclease P protein subunit p29-like [K03538; EC 3.1.26.5]
  107566848: ribonuclease P protein subunit p29-like [K03538; EC 3.1.26.5]
  rpp30 (107584236): ribonuclease P protein subunit p30-like [K03539; EC 3.1.26.5]
  107594207: ribonuclease P protein subunit p30-like [K03539; EC 3.1.26.5]
  107551828: ribonuclease 3 [K03685; EC 3.1.26.3]
  107556767: ribonuclease 3-like isoform X1 [K03685; EC 3.1.26.3]
  107567003: nucleolar GTP-binding protein [K06943]
  gtpbp4 (107602642): nucleolar GTP-binding protein [K06943]
  107589821: serine/threonine-protein kinase RIO1-like [K07178; EC 2.7.11.1]
  riok2 (107552591): serine/threonine-protein kinase RIO2 [K07179; EC 2.7.11.1]
  nmd3 (107551236): 60S ribosomal export protein NMD3 [K07562]
  ran (107557681): GTP-binding nuclear protein Ran [K07936]
  107588340: GTP-binding nuclear protein Ran [K07936]
  rcl1 (107563439): RNA 3'-terminal phosphate cyclase-like protein [K11108]
  107576386: RNA 3'-terminal phosphate cyclase-like protein [K11108]
  gar1 (107586061): H/ACA ribonucleoprotein complex subunit 1-like [K11128]
  nhp2 (107557075): H/ACA ribonucleoprotein complex subunit 2-like protein [K11129]
  107590037: H/ACA ribonucleoprotein complex subunit 2-like protein [K11129]
  107562155: H/ACA ribonucleoprotein complex subunit 4-like [K11131; EC 5.4.99.-]
  107581884: H/ACA ribonucleoprotein complex subunit 4-like [K11131; EC 5.4.99.-]
  nob1 (107600708): RNA-binding protein NOB1 [K11883]
  xrn1 (107553240): 5'-3' exoribonuclease 1-like [K12618; EC 3.1.13.-]
  107563287: 5'-3' exoribonuclease 1-like [K12618; EC 3.1.13.-]
  107548427: 5'-3' exoribonuclease 2-like isoform X1 [K12619; EC 3.1.13.-]
  107559134: 5'-3' exoribonuclease 2-like isoform X1 [K12619; EC 3.1.13.-]
  107573053: NHP2-like protein 1 [K12845]
  107596616: NHP2-like protein 1 [K12845]
  rexo2 (107583394): oligoribonuclease [K13288; EC 3.1.-.-]
  107589131: nuclear RNA export factor 1-like [K14284]
  107553835: exportin-1-like [K14290]
  xpo1b (107583557): exportin-1 [K14290]
  107594337: exportin-1-like [K14290]
  107598538: exportin-1-like [K14290]
  rpp38 (107597962): ribonuclease P protein subunit p38 [K14523; EC 3.1.26.5]
  107553351: ribonuclease P protein subunit p25-like [K14525; EC 3.1.26.5]
  107575858: ribonuclease P protein subunit p25-like protein [K14525; EC 3.1.26.5]
  107592013: ribonuclease P protein subunit p25-like protein [K14525; EC 3.1.26.5]
  107595396: ribonuclease P protein subunit p25-like [K14525; EC 3.1.26.5]
  rpp25a (107598902): ribonuclease P protein subunit p25-like protein [K14525; EC 3.1.26.5]
  rpp25l (107600503): ribonuclease P protein subunit p25-like protein [K14525; EC 3.1.26.5]
  107560286: ribonuclease P protein subunit p20-like [K14527; EC 3.1.26.5]
  107595279: ribonuclease P protein subunit p20-like [K14527; EC 3.1.26.5]
  rpp40 (107585331): ribonuclease P protein subunit p40 [K14530; EC 3.1.26.5]
  efl1 (107591293): ribosome assembly protein 1 [K14536; EC 3.6.5.-]
  107587545: U3 small nucleolar RNA-associated protein 22 [K14544]
  rrp7a (107569875): ribosomal RNA-processing protein 7 homolog A-like [K14545]
  107583899: U3 small nucleolar RNA-associated protein 4 homolog [K14548]
  107600050: U3 small nucleolar RNA-associated protein 15 homolog [K14549]
  107560530: U3 small nucleolar RNA-associated protein 10 [K14550]
  heatr1 (107598025): U3 small nucleolar RNA-associated protein 10 [K14550]
  107602136: WD repeat-containing protein 75-like [K14552]
  utp18 (107566942): U3 small nucleolar RNA-associated protein 18 [K14553]
  107567819: U3 small nucleolar RNA-associated protein 18 [K14553]
  wdr36 (107600592): WD repeat-containing protein 36-like [K14554]
  tbl3 (107555670): U3 small nucleolar RNA-associated protein 13 [K14555]
  107569352: WD repeat-containing protein 3-like [K14556]
  utp6 (107591917): U3 small nucleolar RNA-associated protein 6 [K14557]
  107595077: U3 small nucleolar ribonucleoprotein protein MPP10-like [K14559]
  imp3 (107593776): U3 small nucleolar ribonucleoprotein protein IMP3 [K14560]
  107581422: nucleolar protein 58 [K14565]
  nop58 (107584798): nucleolar protein 58 [K14565]
  fcf1 (107566123): U3 small nucleolar RNA-associated protein 24 [K14566]
  107573319: U3 small nucleolar RNA-associated protein 24 [K14566]
  107557746: U3 small nucleolar RNA-associated protein 14 [K14567]
  emg1 (107569993): ribosomal RNA small subunit methyltransferase NEP1 [K14568; EC 2.1.1.260]
  bms1 (107563793): ribosome biogenesis protein BMS1 [K14569]
  107566656: ribosome biogenesis protein BMS1 [K14569]
  107585876: RNA exonuclease 1 homolog isoform X1 [K14570; EC 3.1.-.-]
  nvl (107558213): ribosome biogenesis ATPase [K14571]
  107597457: midasin-like [K14572]
  107559828: nucleolar protein 4 [K14573]
  rbm28 (107587038): nucleolar protein 4 [K14573]
  107598575: ribosome maturation protein SDO1 [K14574]
  afg2a (107559581): ATPase family gene 2 protein homolog A [K14575]
  107592327: adenylate kinase isoenzyme 6-like [K18532; EC 2.7.4.3]
  107595020: adenylate kinase isoenzyme 6-like [K18532; EC 2.7.4.3]

The pathway described above: Ribosome biogenesis in eukaryotes - Sinocyclocheilus grahami (golden-line barbel)
KEGG pathway sgh03008
Class: Genetic Information Processing > Translation
